Organism: Danio rerio

Ligands in cell-cell communication lists:
wnt1 (Protein Wnt-1): listed by CellChatDB; WNT signalling; secreted signaling; KEGG: mmu04310; PMID 23209147
wnt10a (Protein Wnt-10a): listed by CellChatDB; WNT signalling; secreted signaling; KEGG: mmu04310; PMID 23209147
wnt10b (Protein Wnt-10b): listed by CellChatDB; WNT signalling; secreted signaling; KEGG: mmu04310; PMID 23209147
wnt16: listed by CellChatDB; WNT signalling; secreted signaling; KEGG: mmu04310; PMID 23209147
wnt2 (Protein Wnt-2): listed by CellChatDB; WNT signalling; secreted signaling; KEGG: mmu04310; PMID 23209147
wnt2bb: listed by CellChatDB; WNT signalling; secreted signaling; KEGG: mmu04310; PMID 23209147
wnt3: listed by CellChatDB; WNT signalling; secreted signaling; KEGG: mmu04310; PMID 23209147
wnt3a: listed by CellChatDB; WNT signalling; secreted signaling; KEGG: mmu04310; PMID 23209147
wnt4: listed by CellChatDB; WNT signalling; secreted signaling; KEGG: mmu04310; PMID 23209147
wnt6b: listed by CellChatDB; WNT signalling; secreted signaling; KEGG: mmu04310; PMID 23209147
wnt7aa: listed by CellChatDB; WNT signalling; secreted signaling; KEGG: mmu04310; PMID 23209147
wnt7ab: listed by CellChatDB; WNT signalling; secreted signaling; KEGG: mmu04310; PMID 23209147
wnt7ba: listed by CellChatDB; WNT signalling; secreted signaling; KEGG: mmu04310; PMID 23209147
wnt7bb: listed by CellChatDB; WNT signalling; secreted signaling; KEGG: mmu04310; PMID 23209147
wnt8a (Protein Wnt-8a): listed by CellChatDB; WNT signalling; secreted signaling; KEGG: mmu04310; PMID 23209147
wnt8b (Protein Wnt-8b): listed by CellChatDB; WNT signalling; secreted signaling; KEGG: mmu04310; PMID 23209147
wnt9a: listed by CellChatDB; WNT signalling; secreted signaling; KEGG: mmu04310; PMID 23209147
wnt9b: listed by CellChatDB; WNT signalling; secreted signaling; KEGG: mmu04310; PMID 23209147

Receptor: fzd4+lrp5